Fatty acid metabolism in Dictyostelium discoideum

Class: Lipid metabolism. Proteins placed by automatic annotation (unreviewed entries).

Other members. Genes: DDB_G0269724 (Q55DA4)
